beta-Lactam resistance - Candidatus Ishikawaella capsulata
KEGG pathway icp01501
Organism: Candidatus Ishikawaella capsulata (Prokaryotes > Bacteria > Enterobacteria > Ishikawella)
The steps and any description are KEGG's general ones. This genome's genes are matched to them by orthology.
Class: Human Diseases > Drug resistance: antimicrobial

The beta-lactam antibiotics are the most widely used group of antibiotics, which exert their effect by interfering with the structural crosslinking of peptidoglycans in bacterial cell walls. Over the past decades, a rapid increase in the number of beta-lactam-resistant clinical isolates is observed. Bacterial resistance to beta-lactam antibiotics can be achieved by any of the following strategies: producing inactivating enzymes called beta-lactamases, altering the beta-lactam targets of penicillin-binding proteins (PBPs), reducing transport of beta-lactams into the periplasmic space via changes in porins, and using the mechanisms for exclusion of beta-lactams by way of efflux pumps. Resistance may result from intrinsic properties of organisms, through gene mutations, and through plasmid- and transposon-specified genes.

Interactions and regulation (reference wiring, genes placed by orthology)
Key: -> activation, -| inhibition, => induced expression, =| repressed expression, --- binding, -+- dissociation, ..> indirect effect, -/- lost interaction, ... state change.
beta-Lactam antibiotics -| mrdA; ftsI

Genes
mrdA (ICMP_506): transpeptidase [K05515; EC 3.4.16.4]
ftsI (ICMP_401): transpeptidase [K03587; EC 3.4.16.4]
